EMBL GEMs Algibacter pectinivorans DSM 25730: Citric Acid Cycle
Organism: Algibacter pectinivorans DSM 25730
11 reactions and 12 genes.
The model file names no subsystems; reactions are grouped by the subsystem or pathway that their identifiers have in BiGG, VMH, KEGG or MetaCyc, so a group may be only a fragment of its pathway.

reaction | equation | compartment | EC | gene rule | PMID
Oxoglutarate dehydrogenase (dihydrolipoamide S-succinyltransferase) | Coenzyme A + S Succinyldihydrolipoamide -> Succinyl-CoA + Dihydrolipoamide | cytosol | 2.3.1.61 | WP_092848671.1 | -
Succinyl-CoA synthetase (ADP-forming) | ATP + Coenzyme A + Succinate <-> ADP + Phosphate + Succinyl-CoA | cytosol | 6.2.1.5 | WP_092850836.1 and WP_092852986.1 | -
Fumarase | Fumarate + H2O <-> L-Malate | cytosol | 4.2.1.2 | WP_092850653.1 | -
Malate dehydrogenase | L-Malate + Nicotinamide adenine dinucleotide <-> H+ + Nicotinamide adenine dinucleotide - reduced + Oxaloacetate | cytosol | 1.1.1.37 | WP_092847612.1 | -
Citrate synthase | Acetyl-CoA + H2O + Oxaloacetate -> Citrate + Coenzyme A + H+ | cytosol | 2.3.3.3 | WP_092847704.1 | -
Aconitase | Citrate <-> Isocitrate | cytosol | 4.2.1.3 | WP_092852008.1 or WP_092853443.1 | -
Aconitase (half-reaction B, Isocitrate hydro-lyase) | Cis-Aconitate + H2O <-> Isocitrate | cytosol | 4.2.1.3 | WP_092852008.1 | -
Isocitrate dehydrogenase (NADP) | Isocitrate + Nicotinamide adenine dinucleotide phosphate <-> 2-Oxoglutarate + CO2 + Nicotinamide adenine dinucleotide phosphate - reduced | cytosol | 1.1.1.42 | WP_092853527.1 | -
2-Oxogluterate dehydrogenase | 2-Oxoglutarate + Coenzyme A + Nicotinamide adenine dinucleotide -> CO2 + Nicotinamide adenine dinucleotide - reduced + Succinyl-CoA | cytosol | 2.3.1.61 | WP_092848671.1 and WP_092848674.1 and WP_092850145.1 | -
2 oxoglutarate decarboxylase | 2-Oxoglutarate + H+ -> CO2 + Succinic semialdehyde | cytosol | 4.1.1.71 | WP_092853289.1 | -
Aconitase (half-reaction A, Citrate hydro-lyase) | Citrate <-> Cis-Aconitate + H2O | cytosol | 4.2.1.3 | WP_092852008.1 | -